Organism: Solanum tuberosum
Source: MapMan bin assignment (PLAZA 5.0)

Genes assigned to this bin (1):
- LOC102577931 (isoamylase)

MapMan bin: Carbohydrate metabolism > starch metabolism > biosynthesis > ISA1-ISA2 isoamylase-type starch debranching complex > component ISA2
Identifier: 3.2.2.6.2
Parent bin: Carbohydrate metabolism > starch metabolism > biosynthesis > ISA1-ISA2 isoamylase-type starch debranching complex
